Fatty acid biosynthesis in Eubacterium pyruvativorans

Class: Lipid metabolism. Proteins placed by automatic annotation (unreviewed entries).

Member: 3-oxoacyl-[acyl-carrier-protein] reductase (EC 1.1.1.100). Genes: SAMN05216508_102122 (A0A1I7FGL1)
  a (3R)-hydroxyacyl-[ACP] + NADP(+) = a 3-oxoacyl-[ACP] + NADPH + H(+) [RHEA:17397]
Member: beta-ketoacyl-[acyl-carrier-protein] synthase I (EC 2.3.1.41); beta-ketoacyl-[acyl-carrier-protein] synthase II (EC 2.3.1.179). Genes: SAMN05216508_102121 (A0A1I7FGB4)
  a fatty acyl-[ACP] + malonyl-[ACP] + H(+) = a 3-oxoacyl-[ACP] + holo-[ACP] + CO2 [RHEA:22836]
  (9Z)-hexadecenoyl-[ACP] + malonyl-[ACP] + H(+) = 3-oxo-(11Z)-octadecenoyl-[ACP] + holo-[ACP] + CO2 [RHEA:55040]
Other members. Genes: SAMN05216508_102130 (A0A1I7FGV5), acpP (SAMN05216508_102131, A0A1I7FHA6), acpP (SAMN05216508_103153, A0A1I7FU13)
